Target: Tal2
Organism: Mus musculus (translated from human by orthology)
Identifier: Q62282
Protein name: T-cell acute lymphocytic leukemia protein 2 homolog

Regulation collected from pathway and interaction resources:
1. Mapk3 (Mitogen-activated protein kinase 3) acts on Tal2 [HPRD, PhosphoPoint, PhosphoSite, iPTMnet, phosphoELM; PMID 8152805]
2. Spi1 (Transcription factor PU.1) induces transcription of Tal2 [SIGNOR; PMID 24086757]
3. Phosphorylation at Ser100 by Mapk3 [HPRD, PhosphoSite, phosphoELM]
4. Binding partners, no direction known: Grb2 [DOMINO, SPIKE; PMID 17474147]; Lmo2 [HINT, HPRD; PMID 7957052]; Tcf4 [HINT, IntAct; PMID 33961781, 9242638, 25416956]